1-deoxy-D-xylulose 5-phosphate biosynthesis in Streptomyces arboris

Class: Metabolic intermediate biosynthesis. Proteins placed by automatic annotation (unreviewed entries).

Sub-pathway: 1-deoxy-D-xylulose 5-phosphate from D-glyceraldehyde 3-phosphate and pyruvate
Step 1 of 1: 1-deoxy-D-xylulose-5-phosphate synthase (EC 2.2.1.7). Genes: dxs (F5983_24460, A0A5N5EGZ5)
  D-glyceraldehyde 3-phosphate + pyruvate + H(+) = 1-deoxy-D-xylulose 5-phosphate + CO2 [RHEA:12605]
